Lipoprotein biosynthesis (N-acyl transfer) in Gulosibacter macacae

Class: Protein modification. Proteins placed by automatic annotation (unreviewed entries).

Member: apolipoprotein N-acyltransferase (EC 2.3.1.269). Genes: lnt (EG850_04900, A0A3P3VWJ6)
  N-terminal S-1,2-diacyl-sn-glyceryl-L-cysteinyl-[lipoprotein] + a glycerophospholipid = N-acyl-S-1,2-diacyl-sn-glyceryl-L-cysteinyl-[lipoprotein] + a 2-acyl-sn-glycero-3-phospholipid + H(+) [RHEA:48228]
